Transport, extracellular in Tuberibacillus calidus DSM 17572
Subsystem of EMBL GEMs Tuberibacillus calidus DSM 17572, a genome-scale metabolic model of Tuberibacillus calidus DSM 17572. It holds 37 reactions and 22 genes.
The model file names no subsystems; reactions are grouped by the subsystem or pathway that their identifiers have in BiGG, VMH, KEGG or MetaCyc, so a group may be only a fragment of its pathway.

1. Acetoacetate transport via proton symport (ACACt2)
   Acetoacetate [extracellular space] + H+ [extracellular space] <-> Acetoacetate [cytosol] + H+ [cytosol]
   Genes: WP_027726186.1

2. Acetaldehyde reversible transport (ACALDt)
   Acetaldehyde [extracellular space] <-> Acetaldehyde [cytosol]
   Genes: none (spontaneous)

3. L alanine reversible transport via proton symport (ALAt2r)
   L-Alanine [extracellular space] + H+ [extracellular space] <-> L-Alanine [cytosol] + H+ [cytosol]
   Genes: WP_038112708.1

4. L arganine reversible transport via proton symport (ARGt2r)
   L-Arginine [extracellular space] + H+ [extracellular space] -> L-Arginine [cytosol] + H+ [cytosol]
   Genes: WP_027726271.1 or WP_081412475.1

5. Aspartate transport via proton symport (2 H) (ASPt2_2)
   L-Aspartate [extracellular space] + 2 H+ [extracellular space] -> L-Aspartate [cytosol] + 2 H+ [cytosol]
   Genes: WP_027724807.1

6. Butyrate transport via proton symport, reversible (BUTt2r)
   Butyrate (n-C4:0) [extracellular space] + H+ [extracellular space] <-> Butyrate (n-C4:0) [cytosol] + H+ [cytosol]
   Genes: WP_027726186.1

7. Benzoate transport (diffusion) (BZt)
   Benzoate [extracellular space] <-> Benzoate [cytosol]
   Genes: none (spontaneous)

8. Lysine/Cadaverine antiporter (CADVt)
   1,5-Diaminopentane [cytosol] + H+ [extracellular space] + L-Lysine [extracellular space] -> H+ [cytosol] + L-Lysine [cytosol] + 1,5-Diaminopentane [extracellular space]

9. CO2 transporter via diffusion (CO2t)
   CO2 [extracellular space] <-> CO2 [cytosol]
   Genes: none (spontaneous)

10. Deoxycytidine transport in via proton symport (DCYTt2)
   Deoxycytidine [extracellular space] + H+ [extracellular space] -> Deoxycytidine [cytosol] + H+ [cytosol]
   Genes: WP_027725399.1

11. Fumarate transport via proton symport (2 H) (FUMt2_2)
   Fumarate [extracellular space] + 2 H+ [extracellular space] -> Fumarate [cytosol] + 2 H+ [cytosol]
   Genes: WP_027724807.1

12. Glycerol transport via channel (GLYCt)
   Glycerol [cytosol] <-> Glycerol [extracellular space]
   Genes: WP_027724339.1

13. Glycine reversible transport via proton symport (GLYt2r)
   Glycine [extracellular space] + H+ [extracellular space] <-> Glycine [cytosol] + H+ [cytosol]
   Genes: WP_027725758.1 or WP_038112708.1

14. Guanine reversible transport via proton symport (GUAt2r)
   Guanine [extracellular space] + H+ [extracellular space] -> Guanine [cytosol] + H+ [cytosol]
   Genes: WP_038111729.1

15. H2O transport via diffusion (H2Ot)
   H2O [extracellular space] <-> H2O [cytosol]
   Genes: none (spontaneous)

16. H2St
   Hydrogen sulfide [extracellular space] <-> Hydrogen sulfide [cytosol]
   Genes: none (spontaneous)

17. Hypoxanthine reversible transport via proton symport (HXANt2r)
   H+ [extracellular space] + Hypoxanthine [extracellular space] -> H+ [cytosol] + Hypoxanthine [cytosol]
   Genes: WP_038111729.1

18. L-idonate transport via proton symport, reversible (IDONt2r), EC 3.6.3
   H+ [extracellular space] + L-Idonate [extracellular space] <-> H+ [cytosol] + L-Idonate [cytosol]
   Genes: WP_027723916.1

19. Potassium reversible transport  via proton symport (Kt2r)
   H+ [extracellular space] + Potassium [extracellular space] -> H+ [cytosol] + Potassium [cytosol]
   Genes: WP_027725569.1

20. L lysine reversible transport via proton symport (LYSt2r)
   H+ [extracellular space] + L-Lysine [extracellular space] -> H+ [cytosol] + L-Lysine [cytosol]
   Genes: WP_038112708.1 or WP_051263221.1

21. Malate transport via proton symport (2 H) (MALt2_2)
   2 H+ [extracellular space] + L-Malate [extracellular space] -> 2 H+ [cytosol] + L-Malate [cytosol]
   Genes: WP_027724807.1

22. Sodium proton antiporter  HNA is 11 (NAt3_1)
   Sodium [cytosol] + H+ [extracellular space] -> H+ [cytosol] + Sodium [extracellular space]
   Genes: WP_027725481.1 or WP_051263089.1

23. Ammonia reversible transport (NH4t)
   Ammonium [extracellular space] <-> Ammonium [cytosol]
   Genes: none (spontaneous)

24. NO transport (diffusion) (NOt)
   Nitric oxide [extracellular space] <-> Nitric oxide [cytosol]

25. O2 transport  diffusion (O2t)
   O2 [extracellular space] <-> O2 [cytosol]
   Genes: none (spontaneous)

26. Phosphate reversible transport via symport (PIt2r)
   H+ [extracellular space] + Phosphate [extracellular space] <-> H+ [cytosol] + Phosphate [cytosol]
   Genes: WP_027724275.1

27. Pantothenate sodium symporter (PNTOt4)
   Sodium [extracellular space] + (R)-Pantothenate [extracellular space] <-> Sodium [cytosol] + (R)-Pantothenate [cytosol]
   Genes: WP_027726353.1

28. L proline reversible transport via proton symport (PROt2r)
   H+ [extracellular space] + L-Proline [extracellular space] <-> H+ [cytosol] + L-Proline [cytosol]
   Genes: WP_027723856.1 or WP_027723917.1 or WP_081412249.1

29. Na+/Proline-L symporter (PROt4)
   Sodium [extracellular space] + L-Proline [extracellular space] -> Sodium [cytosol] + L-Proline [cytosol]
   Genes: WP_027725871.1 or WP_081412249.1

30. Putrescine/ornithine antiporter (PTRCORNt7)
   Ornithine [cytosol] + Putrescine [extracellular space] <-> Putrescine [cytosol] + Ornithine [extracellular space]
   Genes: WP_027726271.1

31. Pyridoxine transport via diffusion (PYDXNtr)
   Pyridoxine [extracellular space] <-> Pyridoxine [cytosol]

32. Spermidine transport out via proton antiport (SPMDt3)
   Spermidine [cytosol] + H+ [extracellular space] -> H+ [cytosol] + Spermidine [extracellular space]
   Genes: WP_081412341.1

33. Succinate transport via proton symport (2 H) (SUCCt2_2)
   2 H+ [extracellular space] + Succinate [extracellular space] -> 2 H+ [cytosol] + Succinate [cytosol]
   Genes: WP_027724807.1

34. Succinate transport via proton symport (SUCCt2r)
   H+ [extracellular space] + Succinate [extracellular space] <-> H+ [cytosol] + Succinate [cytosol]
   Genes: WP_027724567.1

35. Thiamine transport in via proton symport (THMt2)
   H+ [extracellular space] + Thiamin [extracellular space] -> H+ [cytosol] + Thiamin [cytosol]

36. Urea transport via facilitate diffusion (UREAt)
   Urea [extracellular space] <-> Urea [cytosol]

37. Uridine transport in via proton symport (URIt2)
   H+ [extracellular space] + Uridine [extracellular space] -> H+ [cytosol] + Uridine [cytosol]
   Genes: WP_027725399.1

Genes: WP_027726186.1, WP_038112708.1, WP_027726271.1, WP_081412475.1, WP_027724807.1, WP_027725399.1, WP_027724339.1, WP_027725758.1, WP_038111729.1, WP_027723916.1, WP_027725569.1, WP_051263221.1, WP_027725481.1, WP_051263089.1, WP_027724275.1, WP_027726353.1, WP_027723856.1, WP_027723917.1, WP_081412249.1, WP_027725871.1, WP_081412341.1, WP_027724567.1